Trehalose biosynthesis in Solimonas fluminis

Class: Glycan biosynthesis. Proteins placed by automatic annotation (unreviewed entries).

Member: trehalose-phosphatase (EC 3.1.3.12). Genes: otsB (C3942_04255, A0A2S5TIV5)
  alpha,alpha-trehalose 6-phosphate + H2O = alpha,alpha-trehalose + phosphate [RHEA:23420]
Other members. Genes: treZ (C3942_15275, A0A2S5TE50)
